MapMan bin: Protein modification > phosphorylation > TKL protein kinase superfamily > protein kinase (PERK)
Species: Selaginella moellendorffii
Database: MapMan bin assignment (PLAZA 5.0)
Identifier: 18.4.1.22
Parent bin: Protein modification > phosphorylation > TKL protein kinase superfamily

Genes assigned to this bin (5):
- SMO292G0024
- SMO164G0047
- SMO358G0473
- SMO164G0175
- SMO164G0025
